Citric Acid Cycle in Halobacteroides halobius DSM 5150
Subsystem of EMBL GEMs Halobacteroides halobius DSM 5150, a genome-scale metabolic model of Halobacteroides halobius DSM 5150. It holds 7 reactions and 6 genes.
The model file names no subsystems; reactions are grouped by the subsystem or pathway that their identifiers have in BiGG, VMH, KEGG or MetaCyc, so a group may be only a fragment of its pathway.

1. Fumarase, EC 4.2.1.2
   Fumarate + H2O <=> L-Malate  (cytosol)
   Genes: WP_015327646.1 and WP_015327647.1

2. Malate dehydrogenase, EC 1.1.1.37
   L-Malate + NAD+ <=> H+ + NADH + Oxaloacetate  (cytosol)
   Genes: WP_015326092.1 or WP_015326643.1

3. Citrate synthase, EC 2.3.3.3
   Acetyl-CoA + H2O + Oxaloacetate => Citrate + CoA + H+  (cytosol)
   Genes: WP_015327888.1

4. Aconitase, EC 4.2.1.3
   Citrate <=> Isocitrate  (cytosol)
   Genes: WP_015326050.1

5. Aconitase (half-reaction B, Isocitrate hydro-lyase), EC 4.2.1.3
   Cis-Aconitate + H2O <=> Isocitrate  (cytosol)
   Genes: WP_015326050.1

6. Aconitase (half-reaction A, Citrate hydro-lyase), EC 4.2.1.3
   Citrate <=> Cis-Aconitate + H2O  (cytosol)
   Genes: WP_015326050.1

7. Succinyl-CoA synthetase (ADP-forming), EC 6.2.1.5
   ATP + CoA + Succinate <=> ADP + Phosphate + Succinyl-CoA  (cytosol)

Genes: WP_015326050.1, WP_015327888.1, WP_015327646.1, WP_015327647.1, WP_015326092.1, WP_015326643.1